# Protein modification > phosphorylation > TKL protein kinase superfamily > protein kinase (DUF26)

Organism: Cenchrus purpureus
Source: MapMan bin assignment (PLAZA 5.0)

Genes assigned to this bin (16):
GWHGAORA043658, GWHGAORA018742, GWHGAORA013627, GWHGAORA018724, GWHGAORA042528, GWHGAORA049027, GWHGAORA038369, GWHGAORA019122, GWHGAORA048926, GWHGAORA051898, GWHGAORA006889, GWHGAORA035405, GWHGAORA032678, GWHGAORA049026, GWHGAORA034670, GWHGAORA006756

Identifier: 18.4.1.17
Parent bin: Protein modification > phosphorylation > TKL protein kinase superfamily
